Sulfur relay system - Paraburkholderia terricola
KEGG pathway pts04122
Organism: Paraburkholderia terricola (Prokaryotes > Bacteria > Betaproteobacteria > Paraburkholderia)
The steps and any description are KEGG's general ones. This genome's genes are matched to them by orthology.
Only part of this genome's gene assignments is listed here.
Class: Genetic Information Processing > Folding, sorting and degradation

Interactions and regulation (reference wiring, genes placed by orthology)
  CUJ90_06210 [iscS] activates CUJ90_24630 [TST].
  moaD binds CUJ90_01500 [moeB].
  moaD activates CUJ90_07660 [MOCS2B].
  CUJ90_06210 [iscS] activates CUJ90_01500 [moeB].

Genes
  CUJ90_02290: tRNA 2-thiouridine(34) synthase MnmA [K00566; EC 2.8.1.13]
  CUJ90_24630: sulfurtransferase [K01011; EC 2.8.1.1, 2.8.1.2]
  thiS (CUJ90_16420): sulfur carrier protein [K03154]
  CUJ90_07660: molybdopterin synthase catalytic subunit MoaE [K03635; EC 2.8.1.12]
  moaD (CUJ90_07655): sulfur-carrier protein [K03636]
  moaC (CUJ90_15010): cyclic pyranopterin monophosphate synthase MoaC [K03637; EC 4.6.1.17]
  moaA (CUJ90_13280): GTP 3',8-cyclase MoaA [K03639; EC 4.1.99.22]
  CUJ90_13460: molybdopterin adenylyltransferase [K03831; EC 2.7.7.75]
  CUJ90_06210: IscS subfamily cysteine desulfurase [K04487; EC 2.8.1.7]
  CUJ90_01500: molybdopterin biosynthesis protein MoeB [K21029; EC 2.7.7.80]
